A KEGG organism pathway
Organism: Microbacterium protaetiae (Prokaryotes > Bacteria > Actinomycetota > Microbacterium)
Derived from the reference map by orthology, which does not show that the pathway is active here.

## Reaction sequence 1
1. UDP => dUDP. dUDP + Thioredoxin disulfide + H2O <=> Thioredoxin + UDP (R02018, EC 1.17.4.1). Catalysed by ribonucleoside-diphosphate reductase alpha chain: nrdE (ET475_00560); ribonucleoside-diphosphate reductase beta chain: nrdF (ET475_00555).
2. dUDP <=> dUTP. ATP + dUDP <=> ADP + dUTP (R02331, EC 2.7.4.6). Catalysed by nucleoside-diphosphate kinase: ET475_16655.
3. dUTP => dUMP. dUTP + H2O <=> dUMP + Diphosphate (R02100, EC 3.6.1.23). Catalysed by dUTP diphosphatase: ET475_15850.
4. dUMP => dTMP. dUMP + 5,10-Methylenetetrahydrofolate <=> Dihydrofolate + dTMP (R02101, EC 2.1.1.45). Catalysed by thymidylate synthase: ET475_12870.
5. dTMP => dTDP. ATP + dTMP <=> ADP + dTDP (R02094, EC 2.7.4.9). Catalysed by dTMP kinase: ET475_01390.
6. dTDP <=> dTTP. ATP + dTDP <=> ADP + dTTP (R02093, EC 2.7.4.6). Catalysed by nucleoside-diphosphate kinase: ET475_16655.

## Reaction sequence 2
1. UMP <=> UDP. ATP + UMP <=> ADP + UDP (R00158, EC 2.7.4.22). Catalysed by uridylate kinase: ET475_15020.
2. UDP <=> UTP. ATP + UDP <=> ADP + UTP (R00156, EC 2.7.4.6). Catalysed by nucleoside-diphosphate kinase: ET475_16655.
3. UTP => CTP. ATP + UTP + Ammonia <=> ADP + Orthophosphate + CTP (R00571, EC 6.3.4.2). Catalysed by CTP synthase: ET475_13220. Alternatively: ATP + UTP + L-Glutamine + H2O <=> ADP + Orthophosphate + CTP + L-Glutamate (R00573, EC 6.3.4.2). Catalysed by CTP synthase: ET475_13220.
4. CTP <=> CDP. ATP + CDP <=> ADP + CTP (R00570, EC 2.7.4.6). Catalysed by nucleoside-diphosphate kinase: ET475_16655.

## Reaction sequence 3
1. ADP => dADP. dADP + Thioredoxin disulfide + H2O <=> Thioredoxin + ADP (R02017, EC 1.17.4.1). Catalysed by ribonucleoside-diphosphate reductase alpha chain: nrdE; ribonucleoside-diphosphate reductase beta chain: nrdF.
2. dADP => dATP. ATP + dADP <=> ADP + dATP (R01137, EC 2.7.4.6). Catalysed by nucleoside-diphosphate kinase: ET475_16655.
3. New starting compound: GDP => dGDP. dGDP + Thioredoxin disulfide + H2O <=> GDP + Thioredoxin (R02019, EC 1.17.4.1). Catalysed by ribonucleoside-diphosphate reductase alpha chain: nrdE; ribonucleoside-diphosphate reductase beta chain: nrdF.
4. dGDP => dGTP. ATP + dGDP <=> ADP + dGTP (R01857, EC 2.7.4.6). Catalysed by nucleoside-diphosphate kinase: ET475_16655.
5. New starting compound: CDP => dCDP. dCDP + Thioredoxin disulfide + H2O <=> Thioredoxin + CDP (R02024, EC 1.17.4.1). Catalysed by ribonucleoside-diphosphate reductase alpha chain: nrdE; ribonucleoside-diphosphate reductase beta chain: nrdF.
6. dCDP <=> dCTP. ATP + dCDP <=> ADP + dCTP (R02326, EC 2.7.4.6). Catalysed by nucleoside-diphosphate kinase: ET475_16655.
7. New starting compound: UDP => dUDP. Reaction R02018 (nrdE, nrdF), as in step 1 of reaction sequence 1.
8. dUDP <=> dUTP. Reaction R02331 (ET475_16655), as in step 2 of reaction sequence 1.

## Reaction sequence 4
1. L-Glutamine => Carbamoyl phosphate. 2 ATP + L-Glutamine + HCO3- + H2O <=> 2 ADP + Orthophosphate + L-Glutamate + Carbamoyl phosphate (R00575, EC 6.3.5.5). Catalysed by carbamoyl-phosphate synthase large subunit: carB (ET475_15460); carbamoyl-phosphate synthase small subunit: carA (ET475_15465).
2. Carbamoyl phosphate => N-Carbamoyl-L-aspartate. Carbamoyl phosphate + L-Aspartate <=> Orthophosphate + N-Carbamoyl-L-aspartate (R01397, EC 2.1.3.2). Catalysed by aspartate carbamoyltransferase catalytic subunit: ET475_15480.
3. N-Carbamoyl-L-aspartate <=> (S)-Dihydroorotate. (S)-Dihydroorotate + H2O <=> N-Carbamoyl-L-aspartate (R01993, EC 3.5.2.3). Catalysed by dihydroorotase: ET475_00110, ET475_15475.
4. (S)-Dihydroorotate <=> Orotate. (S)-Dihydroorotate + Quinone <=> Orotate + Hydroquinone (R01868, EC 1.3.5.2). Catalysed by dihydroorotate dehydrogenase: ET475_17440. Alternatively: (S)-Dihydroorotate + NAD+ <=> Orotate + H+ + NADH (R01869, EC 1.3.1.14). Catalysed by dihydroorotate dehydrogenase electron transfer subunit: ET475_00115; dihydroorotate dehydrogenase (NAD+) catalytic subunit: ET475_00125.
5. Orotate + 5-Phospho-alpha-D-ribose 1-diphosphate <=> Orotidine 5'-phosphate. Orotidine 5'-phosphate + Diphosphate <=> Orotate + 5-Phospho-alpha-D-ribose 1-diphosphate (R01870, EC 2.4.2.10). Catalysed by orotate phosphoribosyltransferase: ET475_04800.
6. Orotidine 5'-phosphate => UMP. Orotidine 5'-phosphate <=> UMP + CO2 (R00965, EC 4.1.1.23). Catalysed by orotidine-5'-phosphate decarboxylase: pyrF (ET475_15455).

## Further reactions
  3-Ureidopropionate => beta-Alanine. 3-Ureidopropionate + H2O <=> beta-Alanine + CO2 + Ammonia (R00905, EC 3.5.1.6). Catalysed by beta-ureidopropionase / N-carbamoyl-L-amino-acid hydrolase: ET475_00120, ET475_00630.
  (R)-3-Ureidoisobutyrate => (R)-3-Amino-2-methylpropanoate. (R)-3-Ureidoisobutyrate + H2O <=> (R)-3-Amino-2-methylpropanoate + CO2 + Ammonia (R04666, EC 3.5.1.6). Catalysed by beta-ureidopropionase / N-carbamoyl-L-amino-acid hydrolase: ET475_00120, ET475_00630.
  Uracil => UMP. UMP + Diphosphate <=> Uracil + 5-Phospho-alpha-D-ribose 1-diphosphate (R00966, EC 2.4.2.9). Catalysed by uracil phosphoribosyltransferase: ET475_10555; pyrimidine operon attenuation protein / uracil phosphoribosyltransferase: pyrR (ET475_15485).
  UMP => Uridine. UMP + H2O <=> Uridine + Orthophosphate (R00963, EC 3.1.3.5). Catalysed by 5'-nucleotidase: ET475_02630, ET475_05885; 5'-nucleotidase: ET475_04730.
  dUMP => dUDP. ATP + dUMP <=> ADP + dUDP (R02098, EC 2.7.4.9). Catalysed by dTMP kinase: ET475_01390.
  dUMP => Deoxyuridine. dUMP + H2O <=> Deoxyuridine + Orthophosphate (R02102, EC 3.1.3.5). Catalysed by 5'-nucleotidase: ET475_02630, ET475_05885; 5'-nucleotidase: ET475_04730.
  Deoxyuridine => dUMP. ATP + Deoxyuridine <=> ADP + dUMP (R02099, EC 2.7.1.21). Catalysed by thymidine kinase: ET475_01480.
  Deoxyuridine <=> Uracil. Deoxyuridine + Orthophosphate <=> Uracil + 2-Deoxy-D-ribose 1-phosphate (R02484, EC 2.4.2.4). Catalysed by thymidine phosphorylase: ET475_01625.
  dTMP => Thymidine. dTMP + H2O <=> Thymidine + Orthophosphate (R01569, EC 3.1.3.5). Catalysed by 5'-nucleotidase: ET475_02630, ET475_05885; 5'-nucleotidase: ET475_04730.
  Thymidine => dTMP. ATP + Thymidine <=> ADP + dTMP (R01567, EC 2.7.1.21). Catalysed by thymidine kinase: ET475_01480.
  Thymidine <=> Thymine + 2-Deoxy-D-ribose 1-phosphate. Thymidine + Orthophosphate <=> Thymine + 2-Deoxy-D-ribose 1-phosphate (R01570, EC 2.4.2.4). Catalysed by thymidine phosphorylase: ET475_01625.
  dTTP => dTMP. dTTP + H2O <=> dTMP + Diphosphate (R11323, EC 3.6.1.-). Catalysed by nucleoside triphosphate pyrophosphatase: ET475_11700.
  UTP => UMP. UTP + H2O <=> UMP + Diphosphate (R00662, EC 3.6.1.-). Catalysed by nucleoside triphosphate pyrophosphatase: ET475_11700.
  UTP => dUTP. UTP + Formate <=> dUTP + CO2 + H2O (R11635, EC 1.1.98.6). Catalysed by ribonucleoside-triphosphate reductase (formate): ET475_07475.
  CTP => CMP. CTP + H2O <=> CMP + Diphosphate (R00515, EC 3.6.1.-). Catalysed by nucleoside triphosphate pyrophosphatase: ET475_11700.
  CMP => Cytidine. CMP + H2O <=> Cytidine + Orthophosphate (R00511, EC 3.1.3.5). Catalysed by 5'-nucleotidase: ET475_02630, ET475_05885; 5'-nucleotidase: ET475_04730.
  CMP <=> CDP. ATP + CMP <=> ADP + CDP (R00512, EC 2.7.4.25). Catalysed by CMP/dCMP kinase: cmk (ET475_13260).
  dCMP => Deoxycytidine. dCMP + H2O <=> Deoxycytidine + Orthophosphate (R01664, EC 3.1.3.5). Catalysed by 5'-nucleotidase: ET475_02630, ET475_05885; 5'-nucleotidase: ET475_04730.
  dCMP <=> dCDP. ATP + dCMP <=> ADP + dCDP (R01665, EC 2.7.4.25). Catalysed by CMP/dCMP kinase: cmk.
  2'-Deoxy-5-hydroxymethylcytidine-5'-diphosphate => 2'-Deoxy-5-hydroxymethylcytidine-5'-triphosphate. 2'-Deoxy-5-hydroxymethylcytidine-5'-diphosphate + ATP <=> 2'-Deoxy-5-hydroxymethylcytidine-5'-triphosphate + ADP (R00139, EC 2.7.4.6). Catalysed by nucleoside-diphosphate kinase: ET475_16655.
  Deoxycytidine => Deoxyuridine. Deoxycytidine + H2O <=> Deoxyuridine + Ammonia (R02485, EC 3.5.4.5). Catalysed by cytidine deaminase: ET475_01630.
  dCTP => dUTP. dCTP + H2O <=> dUTP + Ammonia (R02325, EC 3.5.4.13). Catalysed by dCTP deaminase: ET475_05195.
  Cytidine => Uridine. Cytidine + H2O <=> Uridine + Ammonia (R01878, EC 3.5.4.5). Catalysed by cytidine deaminase: ET475_01630.
  CTP => dCTP. CTP + Formate <=> dCTP + CO2 + H2O (R11636, EC 1.1.98.6). Catalysed by ribonucleoside-triphosphate reductase (formate): ET475_07475.

The pathway described above: Pyrimidine metabolism - Microbacterium protaetiae
KEGG pathway mprt00240
Class: Metabolism > Nucleotide metabolism

## Modules complete in this genome
  Pyrimidine ribonucleotide biosynthesis, UMP => UDP/UTP,CDP/CTP (M00052)
  Deoxyribonucleotide biosynthesis, ADP/GDP/CDP/UDP => dATP/dGTP/dCTP/dUTP (M00053)
  Pyrimidine deoxyribonucleotide biosynthesis, UDP => dTTP (M00938)
